Protein export - Metamycoplasma hominis ATCC 23114
KEGG pathway mho03060
Organism: Metamycoplasma hominis ATCC 23114 (Prokaryotes > Bacteria > Mycoplasmatota > Metamycoplasma)
Genes are placed on KEGG's reference pathway by orthology. The organism may not use every step.
Class: Genetic Information Processing > Folding, sorting and degradation

The protein export is the active transport of proteins from the cytoplasm to the exterior of the cell, or to the periplasmic compartment in Gram-negative bacteria. The sec dependent pathway is the general protein export system that transports newly synthesized proteins into or across the cell membrane. The translocation channel is formed from a conserved trimeric membrane protein complex, called the Sec61/SecY complex. The twin-arginine translocation (Tat) pathway is another protein transport system that transports folded proteins in bacteria, archaea, and chloroplasts. Many Tat systems comprise three functionally different membrane proteins, TatA, TatB, and TatC, but TatA and TatE seem to have overlapping functions, with TatA having by far the more important role.

Genes
- secY (MHO_2790): Preprotein translocase secY subunit [K03076]
- MHO_1890: Hypothetical protein [K03075]
- secD (MHO_1860): Protein-export membrane protein [K12257]
- MHO_0010: Hypothetical protein [K03217]
- secA (MHO_0920): Preprotein translocase SecA subunit [K03070; EC 7.4.2.8]
- ffh (MHO_2180): Signal recognition particle protein (fifty fourhomolog) [K03106; EC 3.6.5.4]
- ftsY (MHO_4590): Cell division protein ftsY homolog [K03110]
- lspA (MHO_3040): Lipoprotein signal peptidase [K03101; EC 3.4.23.36]
